# Vesicle trafficking > exocytic trafficking > secretory vesicle trafficking > ECHIDNA-YIP trafficking complex

Organism: Citrus clementina
Source: MapMan bin assignment (PLAZA 5.0)

Vesicle trafficking > exocytic trafficking > secretory vesicle trafficking > ECHIDNA-YIP trafficking complex > component ECHIDNA (1):
- LOC18040886 (Golgi apparatus membrane protein-like protein ECHIDNA)

Vesicle trafficking > exocytic trafficking > secretory vesicle trafficking > ECHIDNA-YIP trafficking complex > component YIP4 (1):
LOC18054125

Vesicle trafficking > exocytic trafficking > secretory vesicle trafficking > ECHIDNA-YIP trafficking complex > component YIP5 (1):
- LOC18041535 (protein YIPF1 homolog)

Identifier: 22.5.3.2
Parent bin: Vesicle trafficking > exocytic trafficking > secretory vesicle trafficking
Child terms with annotated genes: Vesicle trafficking > exocytic trafficking > secretory vesicle trafficking > ECHIDNA-YIP trafficking complex > component ECHIDNA (1); Vesicle trafficking > exocytic trafficking > secretory vesicle trafficking > ECHIDNA-YIP trafficking complex > component YIP4 (1); Vesicle trafficking > exocytic trafficking > secretory vesicle trafficking > ECHIDNA-YIP trafficking complex > component YIP5 (1)
